EMBL GEMs Alkalibacter saccharofermentans DSM 14828, a genome-scale metabolic model of Alkalibacter saccharofermentans DSM 14828: subsystems with one or two reactions
The model file names no subsystems; reactions are grouped by the subsystem or pathway that their identifiers have in BiGG, VMH, KEGG or MetaCyc, so a group may be only a fragment of its pathway.

- N-Acetyl-D-glucosamine 6-phosphate ⇌ N-Acetyl-D-glucosamine 1-phosphate in the cytosol. Phosphoacetylglucosamine mutase (EC 5.4.2.3), no gene assigned.
Subsystem: Aminosugars metabolism

- Coenzyme A + Nicotinamide adenine dinucleotide + R Acetoin → Acetaldehyde + Acetyl-CoA + H+ + Nicotinamide adenine dinucleotide - reduced in the cytosol. Acetoin dehydrogenase, encoded by WP_073270506.1 and WP_073270928.1 and WP_073270930.1 and WP_073270935.1.
Subsystem: Alternate Carbon, Butanediol Metabolism

- Acetyl phosphate + H2O → Acetate + H+ + Phosphate in the cytosol. Acylphosphatase (2) (EC 3.6.1.7), encoded by WP_073271091.1.
Subsystem: Pyruvate Met

- DAMP + DATP ⇌ 2 DADP in the cytosol. Adenylate kinase (d form), encoded by WP_073271052.1.
Subsystem: Nucleotides

- 5-amino-1-(5-phospho-D-ribosyl)imidazole + 2 H+ → 4-Amino-5-hydroxymethyl-2-methylpyrimidine + Glycolaldehyde + Phosphate in the cytosol. 4 amino 5 hydroxymethyl 2 methylpyrimidine synthetase, encoded by WP_073272103.1.
Subsystem: Thiamine metabolism

- 5-amino-1-(5-phospho-D-ribosyl)imidazole + CO2 ⇌ 5-amino-1-(5-phospho-D-ribosyl)imidazole-4-carboxylate + H+ in the cytosol. Phosphoribosylaminoimidazole carboxylase (EC 4.1.1.21), encoded by WP_073271556.1 and WP_073271557.1.
Subsystem: IMP Biosynthesis

- Chorismate + Ammonium → Anthranilate + H+ + H2O + Pyruvate in the cytosol. Anthranilate synthase 2 (EC 4.1.3.27), encoded by WP_073270114.1 and WP_073270115.1.
Subsystem: Phenylalanine, tyrosine and tryptophan biosynthesis

- ATP + Coenzyme A + 4 H+ + Benzoate → AMP + Diphosphate + Benzoyl-CoA in the cytosol. Benzoate CoA ligase (EC 6.2.1.25), no gene assigned.
- Coenzyme A + 4 H+ + O-Succinylbenzoyl-CoA ⇌ Succinyl-CoA + Benzoyl-CoA in the cytosol. Benzoylsuccinyl-CoA thiolase, no gene assigned.
Subsystem: Aromatic Compound degradation

- Phosphate + Cellobiose ⇌ D-Glucose 1-phosphate + D-Glucose in the cytosol. Cellobiose phosphorylase (EC 2.4.1.20), encoded by WP_073269901.1.
Subsystem: Cellulose Metabolism

- H2O + Choline sulfate → Choline + H+ + Sulfate in the cytosol. CHOLINE-SULFATASE-RXN (EC 3.1.6.6), encoded by WP_073269645.1.
Subsystem: Alternate Carbon and Nitrogen source, Amines and Polyamines Metabolism

- 4 H+ [cytosol] + 0.5 O2 [cytosol] + Menaquinol 7 [cytosol] → H2O [cytosol] + 4 H+ [extracellular space] + Menaquinone 7 [cytosol]. Menauinol oxidase  72 protons, no gene assigned.
- H+ + Nicotinamide adenine dinucleotide - reduced + Menaquinone 7 → Nicotinamide adenine dinucleotide + Menaquinol 7 in the cytosol. NADH dehydrogenase  Menaquinone 7  no proton, encoded by WP_084117192.1.
Subsystem: Membrane bioenergetics

- Dihydroneopterin → Glycolaldehyde + 2 Amino 4 hydroxy 6 hydroxymethyl 7 8 dihydropteridine in the cytosol. Dihydroneopterin aldolase, encoded by WP_073269563.1 or WP_073269564.1.
- 4-Aminobenzoate + 2 Amino 4 hydroxy 6 hydroxymethyl 7 8 dihydropteridine → Dihydropteroate + H2O in the cytosol. Dihydropteroate synthase, encoded by WP_073269562.1.
Subsystem: Folate biosynthesis

- 2-Oxoglutarate + D-Lysine ⇌ D-Glutamate + 6-Amino-2-oxohexanoate in the cytosol. D Lysine2 oxoglutarate aminotransferase, encoded by WP_073271391.1.
- Pyruvate + D-Lysine ⇌ D-Alanine + 6-Amino-2-oxohexanoate in the cytosol. D Lysinepyruvate aminotransferase, encoded by WP_073271391.1.
Subsystem: Lysine metabolism

- ATP + 9 Coenzyme A + 7 Flavin adenine dinucleotide oxidized + 8 H2O + 8 Nicotinamide adenine dinucleotide + Octadecenoate (n-C18:1) → 9 Acetyl-CoA + AMP + 7 Flavin adenine dinucleotide reduced + 8 H+ + 8 Nicotinamide adenine dinucleotide - reduced + Diphosphate in the cytosol. FAO10, no gene assigned.
- ATP + 9 Coenzyme A + 8 Flavin adenine dinucleotide oxidized + 8 H2O + 8 Nicotinamide adenine dinucleotide + Octadecanoate (n-C18:0) → 9 Acetyl-CoA + AMP + 8 Flavin adenine dinucleotide reduced + 8 H+ + 8 Nicotinamide adenine dinucleotide - reduced + Diphosphate in the cytosol. Fatty acid oxidation (octadecanoate), no gene assigned.
Subsystem: Fatty Acid Metabolism

- D-Fructose 1-phosphate ⇌ Dihydroxyacetone phosphate + D-Glyceraldehyde in the cytosol. D Fructose 1 phosphate D glyceraldehyde 3 phosphate lyase (EC 4.1.2.13), encoded by WP_073269649.1.
- Nicotinamide adenine dinucleotide + D-Sorbitol → D-Fructose + H+ + Nicotinamide adenine dinucleotide - reduced in the cytosol. D sorbitol dehydrogenase  D fructose producing (EC 1.1.1.15), encoded by WP_073269411.1 or WP_084116840.1 or WP_084116842.1.
Subsystem: Fructose and mannose metabolism

- CO2 + H+ + Ferredoxin (reduced form 4:2) → Formate + Ferredoxin (oxidized form 4:2) in the cytosol. Formate Dehydrogenase(Ferredoxin dependent), encoded by WP_073269533.1.
Subsystem: Wood Ljungadhl Pathway

- Flavin adenine dinucleotide oxidized [cytosol] + D-Gluconate [periplasm] ⇌ Flavin adenine dinucleotide reduced [cytosol] + 2-Dehydro-D-gluconate [periplasm]. GADktpp (EC 1.1.99.3), no gene assigned.
Subsystem: Glycolysis

- D-Glucarate [extracellular space] + H+ [extracellular space] ⇌ D-Glucarate [cytosol] + H+ [cytosol]. D-glucarate transport via proton symport, reversible, no gene assigned.
- 4-Aminobutanoate [cytosol] + L-Glutamate [extracellular space] ⇌ L-Glutamate [cytosol] + 4-Aminobutanoate [extracellular space]. 4-aminobutyrate/glutamate antiport, no gene assigned.
Subsystem: Putative Transporters

- ATP + L-Glutamate + Ammonium → ADP + L-Glutamine + H+ + Phosphate in the cytosol. Glutamine synthetase (EC 6.3.1.2), encoded by WP_073269928.1 or WP_073270191.1.
- L-Glutamate + H2O + Nicotinamide adenine dinucleotide phosphate ⇌ 2-Oxoglutarate + H+ + Nicotinamide adenine dinucleotide phosphate - reduced + Ammonium in the cytosol. Glutamate dehydrogenase (NADP) (EC 1.4.1.4), encoded by WP_073270917.1.
Subsystem: Glutamate metabolism

- 3 H2O + Beta-1,3/1,4-glucan (Barley, n=4, Glc beta1->3,4 Glc) → 4 D-Glucose in the cytosol. Glucan hydrolysis by beta-1,4- and beta-1,3 glucosidase, encoded by WP_073269370.1 or WP_073269643.1.
- 5 H2O + Beta-1,3/1,4-glucan (Barley, n=6, Glc beta1->3,4 Glc) → 6 D-Glucose in the cytosol. Glucan hydrolysis by beta-1,4- and beta-1,3 glucosidase, encoded by WP_073269370.1 or WP_073269643.1.
Subsystem: Glucan Metabolism

- Glycolate + O2 → Glyoxylate + Hydrogen peroxide in the cytosol. Glycolate oxidase (EC 1.1.3.15), encoded by WP_073269903.1.
- Glyoxylate + L-Serine ⇌ Glycine + Hydroxypyruvate in the cytosol. Serine-glyoxilate aminotransferase (EC 2.6.1.45), no gene assigned.
Subsystem: Glyoxylate and dicarboxylate metabolism

- 2 Reduced glutathione + Hydrogen peroxide → Oxidized glutathione + 2 H2O in the cytosol. Glutathione peridoxase (EC 1.11.1.9), encoded by WP_073269626.1.
Subsystem: Glutathione metabolism

- 2 H+ + Nicotinamide adenine dinucleotide - reduced + Hydroxylamine → H2O + Nicotinamide adenine dinucleotide + Ammonium in the cytosol. Hydroxylamine reductase (EC 1.7.99.1), encoded by WP_073269569.1 or WP_073270840.1.
Subsystem: Nitrite metabolism

- Isocitrate + Nicotinamide adenine dinucleotide ⇌ 2-Oxoglutarate + CO2 + Nicotinamide adenine dinucleotide - reduced in the cytosol. Isocitrate dehydrogenase (NAD) (EC 1.1.1.41), encoded by WP_084117072.1.
Subsystem: Citrate cycle (TCA cycle)

- H+ [extracellular space] + Isocitrate [extracellular space] ⇌ H+ [cytosol] + Isocitrate [cytosol]. Isocitrate transport inout via proton symport, no gene assigned.
Subsystem: ICIT transport

- Potassium [cytosol] + H+ [extracellular space] → H+ [cytosol] + Potassium [extracellular space]. Potassium transport out via proton antiport, encoded by WP_073271313.1.
Subsystem: Channel-type facilitator

- L-alanine-L-glutamate + H2O → L-Alanine + L-Glutamate in the cytosol. L-alanyl-gamma-L-glutamate peptidase (EC 3.4.13.18), encoded by WP_084117062.1.
Subsystem: Murein Recycling

- H2O + Laminaribiose → 2 D-Glucose in the cytosol. Laminaribiase, encoded by WP_073269370.1 or WP_073269643.1.
Subsystem: Laminarine Metabolism

- 3 H2O + 3 Nicotinamide adenine dinucleotide phosphate + Methanethiol ⇌ 4 H+ + Methanesulfonate + 3 Nicotinamide adenine dinucleotide phosphate - reduced in the cytosol. Metanesulfonate reductase  NADPH2 (EC 1.8.2.2), no gene assigned.
- 2 Reduced glutathione + Thiosulfate ⇌ Oxidized glutathione + Hydrogen sulfide + Sulfite in the cytosol. Thiosulfate Reductase (EC 2.8.1.3), no gene assigned.
Subsystem: Sulfur metabolism

- ATP + Deamino-NAD+ + L-Glutamine + H2O → AMP + L-Glutamate + H+ + Nicotinamide adenine dinucleotide + Diphosphate in the cytosol. Nicotinate-mononucleotide adenylyltransferase (EC 6.3.5.1), encoded by WP_073269698.1.
- Phosphate + N Ribosylnicotinamide C11H15N2O5 ⇌ H+ + Nicotinamide + Alpha-D-Ribose 1-phosphate in the cytosol. Purine nucleoside phosphorylase (EC 2.4.2.1), encoded by WP_073269476.1.
Subsystem: NAD Metabolism

- H+ + Nicotinate + 5-Phospho-alpha-D-ribose 1-diphosphate → Nicotinate D-ribonucleotide + Diphosphate in the cytosol. NAPRTase (EC 2.4.2.11), encoded by WP_073270088.1.
Subsystem: Nicotinate and nicotinamide metabolism

- ATP + IDP → ADP + ITP in the cytosol. Nucleoside diphosphate kinase  ATPIDP (EC 2.7.4.6), encoded by WP_073270742.1.
Subsystem: Purine metabolism

- ATP + H2O → ADP + H+ + Phosphate in the cytosol. Nucleoside-triphosphatase (ATP) (EC 3.6.4.9), encoded by WP_073269302.1 or WP_073271160.1 or WP_084116760.1.
- ATP + H2O → ADP + H+ + Phosphate in the cytosol. ATP maintenance requirement (EC 3.6.1.15, 3.6.1.3, 3.6.1.5), spontaneous (no gene).
Subsystem: Biomass and maintenance functions

- 5 H+ + Nitrite + 2 Ferredoxin (reduced form 4:2) → H2O + 2 Ferredoxin (oxidized form 4:2) + Hydroxylamine in the cytosol. Nitrite Reductase (hydroxylamine forming), no gene assigned.
Subsystem: Nitrate Reduction Pathway

- ATP + Bicarbonate + Pyruvate → ADP + H+ + Oxaloacetate + Phosphate in the cytosol. Pyruvate carboxylase (EC 6.4.1.1), encoded by WP_073270042.1.
- Nicotinamide adenine dinucleotide + Dihydrolipoamide → H+ + Nicotinamide adenine dinucleotide - reduced + Lipoamide in the cytosol. Pyruvate dehydrogenase (dihydrolipoamide dehydrogenase) reversible (EC 1.8.1.4), encoded by WP_073270504.1 or WP_073270935.1.
Subsystem: TCA cycle

- H+ + Pyruvate + Lipoamide → CO2 + S-Acetyldihydrolipoamide in the cytosol. Pyruvate dehydrogenase (lipoamide) (EC 1.2.4.1), encoded by WP_073270504.1.
- Coenzyme A + S-Acetyldihydrolipoamide ⇌ Acetyl-CoA + Dihydrolipoamide in the cytosol. Pyruvate dehydrogenase (dihydrolipoamide) reversible (EC 2.3.1.12), no gene assigned.
Subsystem: Gluconeogenesis

- ATP + Diphosphate → ADP + Inorganic triphosphate in the cytosol. Polyphosphate kinase, encoded by WP_073269232.1.
Subsystem: Respiration

- ATP + 2-(Formamido)-N1-(5-phospho-D-ribosyl)acetamidine → ADP + 5-amino-1-(5-phospho-D-ribosyl)imidazole + H+ + Phosphate in the cytosol. Phosphoribosylaminoimidazole synthetase (EC 6.3.3.1), encoded by WP_073271126.1.
Subsystem: Nucleotides and nucleic acids

- Hydrogen peroxide + Methanol → Formaldehyde + 2 H2O in the cytosol. Peroxidase (multiple substrates) (EC 1.11.1.7), encoded by WP_073271570.1.
Subsystem: Redox Metabolism

- 399 H2O + Pullulan (n=1200 repeat units, alpha-1,4 and alph-1,6 bounds) → 400 Maltotriose in the extracellular space. Pullulane hydrolysis by alpha-1,6 pullulanase and ?, encoded by WP_073269172.1.
Subsystem: Starch metabolism

- O2 + Pyridoxine → Hydrogen peroxide + Pyridoxal in the cytosol. Pyridoxine oxidase (EC 1.4.3.5), encoded by WP_073269697.1.
Subsystem: Vitamin B6 metabolism

- ATP [cytosol] + H2O [cytosol] + Raffinose [extracellular space] → ADP [cytosol] + H+ [cytosol] + Phosphate [cytosol] + Raffinose [cytosol]. Raffinose transport via ABC system (import), no gene assigned.
- ATP [cytosol] + H2O [cytosol] + L-Threonine [extracellular space] → ADP [cytosol] + H+ [cytosol] + Phosphate [cytosol] + L-Threonine [cytosol]. L-threonine transport via ABC system, encoded by WP_073271343.1 and WP_073271345.1 and WP_073271347.1 and WP_073271404.1 and WP_084117200.1.
Subsystem: ATP-driven transport

- H2O + Raffinose → D-Fructose + Melibiose in the cytosol. Raffinose hydrolyzing enzyme (EC 3.2.1.26), encoded by WP_073269274.1.
Subsystem: Raffinose Metabolism

- H+ [extracellular space] + D-Sorbitol [extracellular space] → H+ [cytosol] + D-Sorbitol [cytosol]. D sorbitol transport in via proton symport, encoded by WP_073269644.1.
Subsystem: Secondary transporters

- ATP [cytosol] + H2O [cytosol] + Succinate [extracellular space] → ADP [cytosol] + H+ [cytosol] + Phosphate [cytosol] + Succinate [cytosol]. Succinate transport via ABC system, encoded by WP_073269574.1.
Subsystem: SUCC transport

- DTDP-L-rhamnose + Nicotinamide adenine dinucleotide phosphate ⇌ DTDP-4-dehydro-6-deoxy-L-mannose + H+ + Nicotinamide adenine dinucleotide phosphate - reduced in the cytosol. DTDP-4-dehydrorhamnose reductase (EC 1.1.1.133), encoded by WP_073270337.1.
Subsystem: Lipopolysaccharide biosynthesis

- Hydrogen peroxide + Reduced thioredoxin → 2 H2O + Oxidized thioredoxin in the cytosol. Hydrogen peroxide reductase (thioredoxin) (EC 1.11.1.16), encoded by WP_073269428.1 and WP_084116844.1.
Subsystem: Cofactor and Prosthetic Group Metabolism

- 2-Oxoglutarate + L-Tryptophan ⇌ L-Glutamate + Indolepyruvate in the cytosol. Tryptophan transaminase (EC 2.6.1.27), encoded by WP_073271391.1 or WP_084116850.1.
Subsystem: Tryptophan metabolism

- H2O + UDP-N-acetyl-D-glucosamine → N-Acetyl-D-mannosamine + H+ + UDP in the cytosol. UDP-N-acetyl-D-glucosamine 2-epimerase (Hydrolysis) (EC 5.1.3.7), no gene assigned.
Subsystem: Aminosugar metabolism